Riboflavin/FAD biosynthesis in Myroides profundi D25

Genome GCF_000833025.1 (Bacteroidota); 8 of 12 orthologous groups present.

- ribA, GTP cyclohydrolase II (COG0807; EC 3.5.4.25): MPR_RS13275 (WP_041893297.1, 377 aa)
- RibD1, Diaminohydroxyphosphoribosylaminopyrimidine deaminase (COG0117; EC 3.5.4.26): MPR_RS12945 (WP_041893211.1, 356 aa)
- RibD2, 5-amino-6-(5-phosphoribosylamino)uracil reductase (COG1985; EC 1.1.1.193): MPR_RS12945 (WP_041893211.1, 356 aa)
- RibB, 3,4-dihydroxy-2-butanone 4-phosphate synthase (COG0108; EC 4.1.99.12): MPR_RS09965 (WP_006263747.1, 218 aa), MPR_RS13275 (WP_041893297.1, 377 aa)
- RibE, 6,7-dimethyl-8-ribityllumazine synthase (COG0054; EC 2.5.1.78): MPR_RS14770 (WP_006260284.1, 163 aa)
- RibC, Riboflavin synthase (COG0307; EC 2.5.1.9): MPR_RS01180 (WP_041888491.1, 197 aa)
- RibF1, FAD synthase (COG0196; EC 2.7.7.2): MPR_RS01235 (WP_006266147.1, 319 aa)
- RibL, FAD synthase (COG0615; EC 2.7.7.2): MPR_RS10470 (WP_041892366.1, 127 aa)
Not found in this genome: gch3 (COG2429), ArfB (COG1402), RibCA (COG1731), RifK (COG1339)
